Fatty acid elongation in Corynebacterium haematomassiliense
Subsystem of 2754726.3 (emmamglass/ProbioticsAndWomensHealth), a genome-scale metabolic model of Corynebacterium haematomassiliense. It holds 15 reactions and 4 genes.
The model file names no subsystems; reactions are grouped by the subsystem or pathway that their identifiers have in BiGG, VMH, KEGG or MetaCyc, so a group may be only a fragment of its pathway.
Gene identifiers with a prefix, such as cuv:CUREI_03295, appear to be sequence matches in KEGG and can belong to other species.

1. Acetyl-Coa C-Acyltransferase, Putative / 3-Ketoacyl-Coa Thiolase, Putative, EC 2.3.1.16, 2.3.1.9
   Acetyl-CoA + Butyryl-CoA <-> 3-Oxohexanoyl-CoA + CoA  (cytosol)
   Genes: cuv:CUREI_03295

2. 3-Hydroxyacyl-Coa Dehydrogenase (C6:0), EC 1.1.1.211, 1.1.1.35
   NADH + H+ + 3-Oxohexanoyl-CoA <-> NAD + (S)-Hydroxyhexanoyl-CoA  (cytosol)
   Genes: csan:E3227_04420

3. Enoyl-Coa Hydratase (C6:0), EC 4.2.1.-, 4.2.1.17, 4.2.1.74
   (S)-Hydroxyhexanoyl-CoA <-> (2E)-Hexenoyl-CoA + H2O  (cytosol)
   Genes: cuv:CUREI_03920 or dex:HWD60_13890

4. (3S)-3-Hydroxyacyl-CoA hydro-lyase, EC 4.2.1.-, 4.2.1.134, 4.2.1.17
   (S)-3-Hydroxyacyl-CoA <-> trans-2-Enoyl-CoA + H2O  (cytosol)
   Genes: dex:HWD60_13890

5. 3-Hydroxyacyl-Coa Dehydrogenase (C16:0), EC 1.1.1.211, 1.1.1.35
   3-Oxopalmitoyl-CoA + NADH + H+ <-> NAD + (S)-3-Hydroxyhexadecanoyl-CoA  (cytosol)
   Genes: csan:E3227_04420

6. Enoyl-Coa Hydratase (C16:0), EC 4.2.1.17, 4.2.1.74
   (S)-3-Hydroxyhexadecanoyl-CoA <-> (2E)-Hexadecenoyl-CoA + H2O  (cytosol)
   Genes: cuv:CUREI_03920 or dex:HWD60_13890

7. 3-Hydroxyacyl-Coa Dehydrogenase (C8:0), EC 1.1.1.211, 1.1.1.35
   3-Oxooctanoyl-CoA + NADH + H+ <-> NAD + (S)-Hydroxyoctanoyl-CoA  (cytosol)
   Genes: csan:E3227_04420

8. Enoyl-Coa Hydratase (C8:0), EC 4.2.1.17, 4.2.1.74
   (S)-Hydroxyoctanoyl-CoA <-> (2E)-Octenoyl-CoA + H2O  (cytosol)
   Genes: cuv:CUREI_03920 or dex:HWD60_13890

9. (3S)-3-Hydroxyacyl-CoA:NAD+ oxidoreductase, EC 1.1.1.-, 1.1.1.211, 1.1.1.35
   (S)-3-Hydroxyacyl-CoA + NAD <-> 3-Oxoacyl-CoA + NADH + H+  (cytosol)
   Genes: csan:E3227_04420

10. 3-Hydroxyacyl-Coa Dehydrogenase (C10:0), EC 1.1.1.211, 1.1.1.35
   3-Oxodecanoyl-CoA + NADH + H+ <-> NAD + (S)-Hydroxydecanoyl-CoA  (cytosol)
   Genes: csan:E3227_04420

11. Enoyl-Coa Hydratase (C10:0), EC 4.2.1.17, 4.2.1.74
   (S)-Hydroxydecanoyl-CoA <-> (2E)-Decenoyl-CoA + H2O  (cytosol)
   Genes: cuv:CUREI_03920 or dex:HWD60_13890

12. 3-Hydroxyacyl-Coa Dehydrogenase (C12:0), EC 1.1.1.211, 1.1.1.35
   3-Oxododecanoyl-CoA + NADH + H+ <-> NAD + (S)-3-Hydroxydodecanoyl-CoA  (cytosol)
   Genes: csan:E3227_04420

13. Enoyl-Coa Hydratase (C12:0), EC 4.2.1.17, 4.2.1.74
   (S)-3-Hydroxydodecanoyl-CoA <-> (2E)-Dodecenoyl-CoA + H2O  (cytosol)
   Genes: cuv:CUREI_03920 or dex:HWD60_13890

14. 3-Hydroxyacyl-Coa Dehydrogenase (C14:0), EC 1.1.1.211, 1.1.1.35
   3-Oxotetradecanoyl-CoA + NADH + H+ <-> NAD + (S)-3-Hydroxytetradecanoyl-CoA  (cytosol)
   Genes: csan:E3227_04420

15. Enoyl-Coa Hydratase (C14:0), EC 4.2.1.17, 4.2.1.74
   (S)-3-Hydroxytetradecanoyl-CoA <-> (2E)-Tetradecenoyl-CoA + H2O  (cytosol)
   Genes: cuv:CUREI_03920 or dex:HWD60_13890

Genes: cuv:CUREI_03920, dex:HWD60_13890, cuv:CUREI_03295, csan:E3227_04420